Protoporphyrin-IX biosynthesis in Planotetraspora kaengkrachanensis

Class: Porphyrin-containing compound metabolism. Proteins placed by automatic annotation (unreviewed entries).

Sub-pathway: 5-aminolevulinate from L-glutamyl-tRNA(Glu)
Step 1 of 2: glutamyl-tRNA reductase (EC 1.2.1.70). Genes: hemA (Pka01_14400, A0A8J3LXL1)
  (S)-4-amino-5-oxopentanoate + tRNA(Glu) + NADP(+) = L-glutamyl-tRNA(Glu) + NADPH + H(+) [RHEA:12344]
Step 2 of 2: glutamate-1-semialdehyde 2,1-aminomutase (EC 5.4.3.8). Genes: hemL (Pka01_14450, A0A8J3PRV3)
  (S)-4-amino-5-oxopentanoate = 5-aminolevulinate [RHEA:14265]

Sub-pathway: coproporphyrinogen-III from 5-aminolevulinate
Step 1 of 4: porphobilinogen synthase (EC 4.2.1.24). Genes: hemB (Pka01_14430, A0A8J3PQ38)
  2 5-aminolevulinate = porphobilinogen + 2 H2O + H(+) [RHEA:24064]
Step 4 of 4: uroporphyrinogen decarboxylase (EC 4.1.1.37). Genes: hemE_1 (Pka01_25810, A0A8J3LX31), hemE_2 (Pka01_28630, A0A8J3PTF4)
  uroporphyrinogen III + 4 H(+) = coproporphyrinogen III + 4 CO2 [RHEA:19865]
